A KEGG organism pathway
Organism: Flavobacterium cupriresistens (Prokaryotes > Bacteria > Bacteroidota > Flavobacterium)
Genes are placed on KEGG's reference pathway by orthology. The organism may not use every step.

[Reaction sequence 1]
1. L-Aspartate => 4-Phospho-L-aspartate. ATP + L-Aspartate <=> ADP + 4-Phospho-L-aspartate (R00480, EC 2.7.2.4). Catalysed by aspartate kinase: LNP23_02785; bifunctional aspartokinase / homoserine dehydrogenase 1: LNP23_07300, thrA (LNP23_07315), thrA (LNP23_13435).
2. 4-Phospho-L-aspartate => L-Aspartate 4-semialdehyde. L-Aspartate 4-semialdehyde + Orthophosphate + NADP+ <=> 4-Phospho-L-aspartate + NADPH + H+ (R02291, EC 1.2.1.11). Catalysed by aspartate-semialdehyde dehydrogenase: LNP23_06415.
3. L-Aspartate 4-semialdehyde => (2S,4S)-4-Hydroxy-2,3,4,5-tetrahydrodipicolinate. L-Aspartate 4-semialdehyde + Pyruvate <=> (2S,4S)-4-Hydroxy-2,3,4,5-tetrahydrodipicolinate + H2O (R10147, EC 4.3.3.7). Catalysed by 4-hydroxy-tetrahydrodipicolinate synthase: LNP23_13605, dapA (LNP23_14255).
4. (2S,4S)-4-Hydroxy-2,3,4,5-tetrahydrodipicolinate => 2,3,4,5-Tetrahydrodipicolinate. 2,3,4,5-Tetrahydrodipicolinate + NAD+ + H2O <=> (2S,4S)-4-Hydroxy-2,3,4,5-tetrahydrodipicolinate + NADH + H+ (R04198, EC 1.17.1.8). Catalysed by 4-hydroxy-tetrahydrodipicolinate reductase: dapB (LNP23_00985), LNP23_15875. Alternatively: 2,3,4,5-Tetrahydrodipicolinate + NADP+ + H2O <=> (2S,4S)-4-Hydroxy-2,3,4,5-tetrahydrodipicolinate + NADPH + H+ (R04199, EC 1.17.1.8). Catalysed by 4-hydroxy-tetrahydrodipicolinate reductase: dapB, LNP23_15875.
5. 2,3,4,5-Tetrahydrodipicolinate <=> LL-2,6-Diaminoheptanedioate. LL-2,6-Diaminoheptanedioate + 2-Oxoglutarate <=> 2,3,4,5-Tetrahydrodipicolinate + L-Glutamate + H2O (R07613, EC 2.6.1.83). Catalysed by LL-diaminopimelate aminotransferase: LNP23_02690.
6. LL-2,6-Diaminoheptanedioate <=> meso-2,6-Diaminoheptanedioate (R02735, EC 5.1.1.7). Catalysed by diaminopimelate epimerase: dapF (LNP23_00080).
7. meso-2,6-Diaminoheptanedioate => L-Lysine. meso-2,6-Diaminoheptanedioate <=> L-Lysine + CO2 (R00451, EC 4.1.1.20). Catalysed by diaminopimelate decarboxylase: lysA (LNP23_11265).

[Reaction sequence 2 (genes listed for only part of it)]
1. L-Aspartate => 4-Phospho-L-aspartate. Reaction R00480 (LNP23_02785, LNP23_07300, thrA), as in step 1 of reaction sequence 1.
2. 4-Phospho-L-aspartate => L-Aspartate 4-semialdehyde. Reaction R02291 (LNP23_06415), as in step 2 of reaction sequence 1.
3. L-Aspartate 4-semialdehyde => (2S,4S)-4-Hydroxy-2,3,4,5-tetrahydrodipicolinate. Reaction R10147 (LNP23_13605, dapA), as in step 3 of reaction sequence 1.
4. (2S,4S)-4-Hydroxy-2,3,4,5-tetrahydrodipicolinate => 2,3,4,5-Tetrahydrodipicolinate. Reaction R04198 (dapB, LNP23_15875), as in step 4 of reaction sequence 1. Alternatively: Reaction R04199 (dapB, LNP23_15875), as in step 4 of reaction sequence 1.
5. 2,3,4,5-Tetrahydrodipicolinate => N-Succinyl-2-L-amino-6-oxoheptanedioate. Succinyl-CoA + 2,3,4,5-Tetrahydrodipicolinate + H2O <=> CoA + N-Succinyl-2-L-amino-6-oxoheptanedioate (R04365, EC 2.3.1.117). Catalysed by 2,3,4,5-tetrahydropyridine-2,6-dicarboxylate N-succinyltransferase: LNP23_13180.
6. N-Succinyl-2-L-amino-6-oxoheptanedioate <=> N-Succinyl-LL-2,6-diaminoheptanedioate. N-Succinyl-LL-2,6-diaminoheptanedioate + 2-Oxoglutarate <=> N-Succinyl-2-L-amino-6-oxoheptanedioate + L-Glutamate (R04475, EC 2.6.1.17). Catalysed by acetylornithine/N-succinyldiaminopimelate aminotransferase: LNP23_13510, LNP23_14410.
7. N-Succinyl-LL-2,6-diaminoheptanedioate => LL-2,6-Diaminoheptanedioate. Reaction R02734. No gene is listed for this step.
8. LL-2,6-Diaminoheptanedioate <=> meso-2,6-Diaminoheptanedioate. Reaction R02735 (dapF), as in step 6 of reaction sequence 1.
9. meso-2,6-Diaminoheptanedioate => L-Lysine. Reaction R00451 (lysA), as in step 7 of reaction sequence 1.

[Further reactions]
* meso-2,6-Diaminoheptanedioate => UDP-N-acetylmuramoyl-L-alanyl-gamma-D-glutamyl-meso-2,6-diaminopimelate. ATP + UDP-N-acetylmuramoyl-L-alanyl-D-glutamate + meso-2,6-Diaminoheptanedioate <=> ADP + Orthophosphate + UDP-N-acetylmuramoyl-L-alanyl-gamma-D-glutamyl-meso-2,6-diaminopimelate (R02788, EC 6.3.2.13). Catalysed by UDP-N-acetylmuramoyl-L-alanyl-D-glutamate--2,6-diaminopimelate ligase: LNP23_08890.
* UDP-N-acetylmuramoyl-L-alanyl-gamma-D-glutamyl-meso-2,6-diaminopimelate => UDP-N-acetylmuramoyl-L-alanyl-D-glutamyl-6-carboxy-L-lysyl-D-alanyl-D-alanine. ATP + UDP-N-acetylmuramoyl-L-alanyl-gamma-D-glutamyl-meso-2,6-diaminopimelate + D-Alanyl-D-alanine <=> ADP + Orthophosphate + UDP-N-acetylmuramoyl-L-alanyl-D-glutamyl-6-carboxy-L-lysyl-D-alanyl-D-alanine (R04617, EC 6.3.2.10). Catalysed by Alr-MurF fusion protein: LNP23_06405; UDP-N-acetylmuramoyl-tripeptide--D-alanyl-D-alanine ligase: LNP23_07665.
* L-Homoserine <=> L-Aspartate 4-semialdehyde. L-Homoserine + NAD+ <=> L-Aspartate 4-semialdehyde + NADH + H+ (R01773, EC 1.1.1.3). Catalysed by bifunctional aspartokinase / homoserine dehydrogenase 1: LNP23_07300, thrA.
* L-Homoserine <=> L-Aspartate 4-semialdehyde. L-Homoserine + NADP+ <=> L-Aspartate 4-semialdehyde + NADPH + H+ (R01775, EC 1.1.1.3). Catalysed by bifunctional aspartokinase / homoserine dehydrogenase 1: LNP23_07300, thrA.

Name of this pathway: Lysine biosynthesis - Flavobacterium cupriresistens
KEGG pathway fcg00300
Class: Metabolism > Amino acid metabolism

[Modules complete in this genome]
* Lysine biosynthesis, DAP aminotransferase pathway, aspartate => lysine (M00527)
